A KEGG organism pathway
Organism: Anastrepha ludens (Mexican fruit fly) (Eukaryotes > Animals > Insects > Diptera)
Projected from a reference pathway through KEGG orthologs, so not all of it need apply to this organism.

[Interactions and regulation (reference wiring, genes placed by orthology)]
Col4a1/vkg/128868003 [COL2A] activates mys/128857057 [ITGB1].
LanB2 group (LanB2, LanB1, wb, LanA) activates mys/128857057 [ITGB1].
Col4a1/vkg/128868003 [COL2A] activates mys/128857057 [ITGB1].
LanB2 group activates mys/128857057 [ITGB1].
LanB2 group activates mys/128857057 [ITGB1].
128866050 [THBS2S] activates mys/128857057 [ITGB1].
Col4a1/vkg/128868003 [COL2A] activates mys/128857057 [ITGB1].
Col4a1/vkg/128868003 [COL2A] activates mys/128857057 [ITGB1].
LanB2 group activates mys/128857057 [ITGB1].
LanB2 group activates 128859232 [SV2].
Col4a1/vkg/128868003 [COL2A] activates mys/128857057 [ITGB1].
Col4a1/vkg/128868003 [COL2A] activates mys/128857057 [ITGB1].
LanB2 group activates mys/128857057 [ITGB1].
LanB2 group activates Dg.
LanB2 group activates mys/128857057 [ITGB1].

[Genes]
128868003: collagen alpha-1(I) chain-like [K19719]
Col4a1 (128862793): collagen alpha-1(IV) chain [K06237]
vkg (128865404): collagen alpha-5(IV) chain [K06237]
wb (128863533): laminin subunit alpha-2 [K05637]
LanA (128862099): laminin subunit alpha [K06240]
LanB1 (128865305): laminin subunit beta-1 [K05636]
LanB2 (128859987): laminin subunit gamma-1 [K05635]
128866050: cartilage oligomeric matrix protein-like isoform X1 [K04659]
Hml (128860532): hemocytin [K03900]
128857057: integrin beta-PS-like [K05719]
mys (128857060): integrin beta-PS isoform X1 [K05719]
128859232: synaptic vesicle glycoprotein 2B [K06258]
Dg (128868419): uncharacterized protein LOC128868419 isoform X1 [K06265]

This pathway is ECM-receptor interaction - Anastrepha ludens (Mexican fruit fly).
KEGG pathway alud04512
Class: Environmental Information Processing > Signaling molecules and interaction
